Organism: Dictyostelium discoideum

Inferred computationally, by protein orthology, from the curated human pathway; names of forms and residue numbers follow that pathway's proteins.

Steps (the source gives no order):

Step 1. Formation of the SET1B complex
Equation: WRAD complex + SETD1B (set1) -> SET1B complex
Compartment: nucleoplasm
Where:
  WRAD complex = complex of ASH2L (DDB_G0271754), Ghost homologue of DPY30, WDR5, rbbE
  SET1B complex = complex of WRAD complex, SETD1B (set1)
References, PMID: 17355966, 22266653, 27563068, 23508102

Step 2. Formation of the SET1A complex
Equation: SETD1A (set1) + WRAD complex -> SET1A complex
Compartment: nucleoplasm
Where:
  SET1A complex = complex of SETD1A (set1), WRAD complex
References, PMID: 22266653, 27563068, 23508102

Step 3. Formation of the RBBP5:ASH2L heterodimer
Equation: ASH2L (DDB_G0271754) + rbbE -> RBBP5:ASH2L
Compartment: nucleoplasm
Where:
  RBBP5:ASH2L = complex of ASH2L (DDB_G0271754), rbbE
References, PMID: 25593305, 26886794, 21124902, 29897600, 16892064

Members (4): DDB_G0271754, rbbE, set1, wdr5

Pathway: Formation of WDR5-containing histone-modifying complexes
Reactome R-DDI-9772755

Parent pathway: Epigenetic regulation by WDR5-containing histone modifying complexes

References, PMID: 29385767, 31768667, 18840606, 32346159, 23470558, 33150406, 17500065, 35115608, 32546566, 19923920, 23508102, 35328068, 25998713, 19703992, 22158900, 19556245, 34440566, 31924266, 31197650, 28160335